KBase model GCF_000739065.1: Glyoxylate and dicarboxylate metabolism
Organism: Methanocaldococcus bathoardescens
3 reactions and 3 genes.
The model file names no subsystems; reactions are grouped by the subsystem or pathway that their identifiers have in BiGG, VMH, KEGG or MetaCyc, so a group may be only a fragment of its pathway.

1. (R,R)-tartrate hydro-lyase (oxaloacetate-forming) (rxn00245_c0), EC 4.2.1.32
   Tartrate => H2O + Oxaloacetate  (cytosol)
   Genes: JH146_RS04285 or JH146_RS01670
   KEGG R00339

2. Formate:NAD+ oxidoreductase (rxn00371_c0), EC 1.17.1.9, 1.2.1.2
   NAD + Formate <=> NADH + CO2  (cytosol)
   Genes: fdhD
   KEGG R00519

3. hydroxypyruvate carboxy-lyase (glycolaldehyde-forming) (rxn01014_c0), EC 4.1.1.40
   CO2 + Glycolaldehyde => H+ + Hydroxypyruvate  (cytosol)
   KEGG R01393

Genes: JH146_RS04285, JH146_RS01670, fdhD